A KEGG organism pathway
Organism: Bufo gargarizans (Asiatic toad) (Eukaryotes > Animals > Amphibians > Anura)
Genes are placed on KEGG's reference pathway by orthology. The organism may not use every step.

[Genes]
- POP1 (122938171): ribonucleases P/MRP protein subunit POP1 [K01164; EC 3.1.26.5]
- 122942629: 5S ribosomal RNA [K01981]
- 122933563: large subunit 28S/25S ribosomal RNA [K01982]
- CSNK2A2 (122920131): casein kinase II subunit alpha' [K03097; EC 2.7.11.1]
- CSNK2A1 (122942580): casein kinase II subunit alpha isoform X1 [K03097; EC 2.7.11.1]
- CSNK2B (122919301): casein kinase II subunit beta [K03115]
- EIF6 (122940902): translation initiation factor 6 [K03264]
- POP5 (122934188): ribonuclease P/MRP protein subunit POP5 [K03537; EC 3.1.26.5]
- POP4 (122920614): ribonuclease P protein subunit p29 [K03538; EC 3.1.26.5]
- RPP30 (122940150): ribonuclease P protein subunit p30 isoform X1 [K03539; EC 3.1.26.5]
- DROSHA (122937971): ribonuclease 3 [K03685; EC 3.1.26.3]
- GTPBP4 (122923271): nucleolar GTP-binding protein [K06943]
- RIOK1 (122938144): serine/threonine-protein kinase RIO1 [K07178; EC 2.7.11.1]
- RIOK2 (122935539): serine/threonine-protein kinase RIO2 [K07179; EC 2.7.11.1]
- NMD3 (122935291): 60S ribosomal export protein NMD3 [K07562]
- RAN (122924492): GTP-binding nuclear protein Ran [K07936]
- RCL1 (122921825): RNA 3'-terminal phosphate cyclase-like protein [K11108]
- GAR1 (122946719): H/ACA ribonucleoprotein complex subunit 1 [K11128]
- NHP2 (122925973): H/ACA ribonucleoprotein complex subunit 2 [K11129]
- NOP10 (122933395): H/ACA ribonucleoprotein complex subunit 3 [K11130]
- XRN1 (122934060): 5'-3' exoribonuclease 1 [K12618; EC 3.1.13.-]
- XRN2 (122934413): 5'-3' exoribonuclease 2 [K12619; EC 3.1.13.-]
- SNU13 (122943532): U4/U6 small nuclear ribonucleoprotein SNU13 [K12845]
- REXO2 (122936089): oligoribonuclease [K13288; EC 3.1.-.-]
- NXF1 (122920165): nuclear RNA export factor [K14284]
- 122935534: nuclear RNA export factor [K14284]
- NXT2 (122919412): NTF2-related export protein 1/2 [K14285]
- XPO1 (122934185): exportin-1 [K14290]
- 122933480: small nucleolar RNA U3 [K14483]
- 122933492: small nucleolar RNA U3 [K14483]
- 122933493: small nucleolar RNA U3 [K14483]
- NAT10 (122920373): N-acetyltransferase 10 [K14521; EC 2.3.1.-]
- RPP38 (122938840): ribonuclease P protein subunit p38 [K14523; EC 3.1.26.5]
- 122925191: ribonuclease P protein subunit p25-like protein [K14525; EC 3.1.26.5]
- 122925192: ribonuclease P protein subunit p25-like protein [K14525; EC 3.1.26.5]
- RPP25 (122925763): ribonuclease P protein subunit p25 [K14525; EC 3.1.26.5]
- RPP40 (122938157): ribonuclease P protein subunit p40 [K14530; EC 3.1.26.5]
- EFL1 (122927594): ribosome assembly protein 1 [K14536; EC 3.6.5.-]
- GNL2 (122932599): nuclear GTP-binding protein [K14537]
- GNL3 (122943939): nuclear GTP-binding protein [K14538]
- GNL3L (122946492): nuclear GTP-binding protein [K14538]
- LSG1 (122934667): large subunit GTPase 1 [K14539; EC 3.6.1.-]
- NOL6 (122924821): U3 small nucleolar RNA-associated protein 22 [K14544]
- RRP7A (122943505): ribosomal RNA-processing protein 7 [K14545]
- WDR43 (122934967): U3 small nucleolar RNA-associated protein 5 [K14546]
- UTP4 (122920326): U3 small nucleolar RNA-associated protein 4 [K14548]
- UTP15 (122924703): U3 small nucleolar RNA-associated protein 15 [K14549]
- HEATR1 (122936262): U3 small nucleolar RNA-associated protein 10 [K14550]
- WDR75 (122945587): NET1-associated nuclear protein 1 (U3 small nucleolar RNA-associated protein 17) [K14552]
- UTP18 (122940817): U3 small nucleolar RNA-associated protein 18 [K14553]
- WDR36 (122924643): U3 small nucleolar RNA-associated protein 21 [K14554]
- TBL3 (122944732): U3 small nucleolar RNA-associated protein 13 [K14555]
- PWP2 (122944807): periodic tryptophan protein 2 [K14558]
- MPHOSPH10 (122929677): U3 small nucleolar RNA-associated protein MPP10 [K14559]
- IMP3 (122932596): U3 small nucleolar ribonucleoprotein protein IMP3 [K14560]
- IMP4 (122946865): U3 small nucleolar ribonucleoprotein protein IMP4 [K14561]
- TCOF1 (122928363): Treacher Collins syndrome protein [K14562]
- FBL (122926969): rRNA 2'-O-methyltransferase fibrillarin [K14563; EC 2.1.1.-]
- NOP56 (122923287): nucleolar protein 56 [K14564]
- NOP58 (122944928): nucleolar protein 58 [K14565]
- UTP14A (122946247): U3 small nucleolar RNA-associated protein 14 [K14567]
- EMG1 (122940698): ribosomal RNA small subunit methyltransferase NEP1 [K14568; EC 2.1.1.260]
- BMS1 (122940110): ribosome biogenesis protein BMS1 [K14569]
- 122927677: RNA exonuclease [K14570; EC 3.1.-.-]
- NVL (122934062): ribosome biogenesis ATPase [K14571]
- MDN1 (122934299): midasin [K14572]
- RBM28 (122929750): nucleolar protein 4 [K14573]
- SBDS (122932536): ribosome maturation protein SDO1 [K14574]
- AFG2A (122944025): ATPase family gene 2 protein homolog A [K14575]
- AK6 (122935804): adenylate kinase isoenzyme 6 [K18532; EC 2.7.4.3]

Name of this pathway: Ribosome biogenesis in eukaryotes - Bufo gargarizans (Asiatic toad)
KEGG pathway bgar03008
Class: Genetic Information Processing > Translation
